One subsystem of EMBL GEMs Bacillus shacheensis HNA 14, a genome-scale metabolic model of Bacillus shacheensis HNA 14: 3 reactions and 8 genes.
The model file names no subsystems; reactions are grouped by the subsystem or pathway that their identifiers have in BiGG, VMH, KEGG or MetaCyc, so a group may be only a fragment of its pathway.

1. Gamma-hydroxybutyrate dehydrogenase (NADPH), EC 1.1.1.-, 1.1.1.
   H+ + NADPH + Succinic semialdehyde ⇌ Gamma-hydroxybutyrate + NADP+  (cytosol)
   Genes: WP_059104336.1

2. Inositol 2-dehydrogenase, EC 1.1.1.18
   Myo-Inositol + NAD+ → H+ + NADH + 2-Inosose  (cytosol)
   Genes: WP_059103232.1 or WP_082676738.1

3. 3-oxoacid CoA-transferase (Succinyl-CoA: acetoacetate), EC 2.8.3.5
   Acetoacetate + Succinyl-CoA → Acetoacetyl-CoA + Succinate  (cytosol)
   Genes: WP_059103123.1 or WP_059106020.1 or WP_059106021.1 or (WP_059105568.1 and WP_059105569.1) or (WP_059105568.1 and WP_059106021.1) or (WP_059106020.1 and WP_059106021.1)

Genes: WP_059104336.1, WP_059103232.1, WP_082676738.1, WP_059103123.1, WP_059106020.1, WP_059106021.1, WP_059105568.1, WP_059105569.1

Subsystem: Central Metabolism